# Glutathione metabolism - Mycolicibacter sinensis
KEGG pathway mjd00480
Organism: Mycolicibacter sinensis (Prokaryotes > Bacteria > Actinomycetota > Mycolicibacter)
The steps and any description are KEGG's general ones. This genome's genes are matched to them by orthology.
Class: Metabolism > Metabolism of other amino acids

Reactions
- L-Glutamate => gamma-L-Glutamyl-L-cysteine. ATP + L-Glutamate + L-Cysteine <=> ADP + Orthophosphate + gamma-L-Glutamyl-L-cysteine (R00894, EC 6.3.2.2). Catalysed by glutamate---cysteine ligase: gshA (JDM601_3984); glutamate---cysteine ligase / carboxylate-amine ligase: JDM601_0407.
- 5-Oxoproline => L-Glutamate. ATP + 5-Oxoproline + 2 H2O <=> ADP + Orthophosphate + L-Glutamate (R00251, EC 3.5.2.9). Catalysed by 5-oxoprolinase (ATP-hydrolysing): oplA (JDM601_0251).
- Glutathione => Glutathione disulfide. Hydrogen peroxide + 2 Glutathione <=> Glutathione disulfide + 2 H2O (R00274, EC 1.11.1.9). Catalysed by glutathione peroxidase: JDM601_3579.
- Cys-Gly => Glycine + L-Cysteine. Cys-Gly + H2O <=> L-Cysteine + Glycine (R00899, EC 3.4.11.1, 3.4.11.2). Catalysed by leucyl aminopeptidase: pepB (JDM601_1690); aminopeptidase N: pepN (JDM601_1441).
- R-S-Cysteinylglycine => S-Substituted L-cysteine + Glycine. R-S-Cysteinylglycine + H2O <=> S-Substituted L-cysteine + Glycine (R04951, EC 3.4.11.1, 3.4.11.2). Catalysed by leucyl aminopeptidase: pepB; aminopeptidase N: pepN.
- NADP+ => NADPH. Isocitrate + NADP+ <=> 2-Oxoglutarate + CO2 + NADPH + H+ (R00267, EC 1.1.1.42). Catalysed by isocitrate dehydrogenase: icd2 (JDM601_3187).
- NADP+ => NADPH. 6-Phospho-D-gluconate + NADP+ <=> D-Ribulose 5-phosphate + CO2 + NADPH + H+ (R01528, EC 1.1.1.44). Catalysed by 6-phosphogluconate dehydrogenase: gnd1 (JDM601_1938), gnd2 (JDM601_1978).
- NADP+ => NADPH. beta-D-Glucose 6-phosphate + NADP+ <=> D-Glucono-1,5-lactone 6-phosphate + NADPH + H+ (R02736, EC 1.1.1.363, 1.1.1.49). Catalysed by glucose-6-phosphate 1-dehydrogenase: zwf1 (JDM601_1977), zwf2 (JDM601_2269).
